Cellular respiration > tricarboxylic acid cycle > succinyl-CoA ligase heterodimer > subunit beta
Utricularia gibba, MapMan bin assignment (PLAZA 5.0)

Identifier: 2.3.5.2
Parent bin: Cellular respiration > tricarboxylic acid cycle > succinyl-CoA ligase heterodimer

Genes assigned to this bin (2):
- unitig_8.g3880
- unitig_22.g5450
